A KEGG organism pathway
Organism: Streptomyces citrinus (Prokaryotes > Bacteria > Actinomycetota > Streptomyces)
Derived from the reference map by orthology, which does not show that the pathway is active here.
Only part of this genome's gene assignments is listed here.

## Reactions
- Malonyl-CoA + Malonamoyl-[acyl-carrier protein] => 18-Carbamoyl-3,5,7,9,11,13,15,17-octaoxooctadecanoyl-[acp]. Malonamoyl-[acyl-carrier protein] + 8 Malonyl-CoA <=> 18-Carbamoyl-3,5,7,9,11,13,15,17-octaoxooctadecanoyl-[acp] + 8 CO2 + 8 CoA (R11516, EC 2.3.1.260). Catalysed by minimal PKS ketosynthase (KS/KS alpha): V2W30_03230.
- 18-Carbamoyl-3,5,7,9,11,13,15,17-octaoxooctadecanoyl-[acp] => C-9 Reduced nonaketamide. 18-Carbamoyl-3,5,7,9,11,13,15,17-octaoxooctadecanoyl-[acp] + NADPH + H+ <=> C-9 Reduced nonaketamide + NADP+ (R06642, EC 1.1.1.-). Catalysed by ketoreductase: V2W30_03210.

This pathway is Tetracycline biosynthesis - Streptomyces citrinus.
KEGG pathway scit00253
Class: Metabolism > Metabolism of terpenoids and polyketides

Tetracyclines are aromatic polyketide antibiotics produced by Streptomyces species via type II polyketide synthases (PKSs). Tetracyclines contain a linear tetracyclic skeleton, which is formed from a malonamate starter unit and malonyl-CoA extender units through a common polyketide pathway. This diagram shows biosynthesis of naturally occurring tetracyclines (tetracycline, oxytetracycline and chlortetracycline) via a common intermediate anhydrotetracycline.
